One subsystem of KBase model GCF_000968055.1, a genome-scale metabolic model of Alteracholeplasma palmae J233: 44 reactions and 9 genes.
The model file names no subsystems; reactions are grouped by the subsystem or pathway that their identifiers have in BiGG, VMH, KEGG or MetaCyc, so a group may be only a fragment of its pathway.

reaction | equation | compartment | EC | gene rule | PMID
CDP-diacylglycerol synthetase (n-C14:1) | CTP + 1,2-ditetradec-7-enoyl-sn-glycerol 3-phosphate <-> PPi + H+ + CDP-1,2-ditetradec-7-enoylglycerol | cytosol | 2.7.7.41 | BN854_RS01435 | -
Phosphatidylglycerol synthase (n-C14:1) | Glycerol-3-phosphate + CDP-1,2-ditetradec-7-enoylglycerol <-> CMP + Phosphatidylglycerophosphate ditetradec-7-enoyl | cytosol | 2.7.8.5 | BN854_RS03020 and BN854_RS03600 | -
Phosphatidylserine syntase (n-C14:1) | L-Serine + CDP-1,2-ditetradec-7-enoylglycerol -> CMP + 2 H+ + phosphatidylserine ditetradec-7-enoyl | cytosol | 2.7.8.8 | BN854_RS07170 | -
Phosphatidylserine decarboxylase (n-C14:1) | 2 H+ + phosphatidylserine ditetradec-7-enoyl <-> CO2 + phosphatidylethanolamine ditetradec-7-enoyl | cytosol | 4.1.1.65 | BN854_RS07165 | -
Glycerophosphodiester phosphodiesterase (Glycerophosphoglycerol) | H2O + Glycerophosphoglycerol -> H+ + Glycerol-3-phosphate + Glycerol | cytosol | 3.1.4.46 | BN854_RS03155 | -
sn-Glycerol-3-phosphate:NADP+ 2-oxidoreductase | NADP + Glycerol-3-phosphate <-> NADPH + H+ + Glycerone-phosphate | cytosol | 1.1.1.94 | BN854_RS03690 | -
sn-Glycerol-3-phosphate:NAD+ 2-oxidoreductase | NAD + Glycerol-3-phosphate <-> NADH + H+ + Glycerone-phosphate | cytosol | 1.1.1.8, 1.1.1.94 | BN854_RS03690 | -
glycerol-3-phosphate acyltransferase (C18:0) | H+ + Glycerol-3-phosphate + Octadecanoyl-ACP -> ACP + 1-octadecanoyl-sn-glycerol 3-phosphate | cytosol | 2.3.1.15 | BN854_RS05120 and BN854_RS06050 | -
Phosphatidylglycerol synthase (n-C16:0) | Glycerol-3-phosphate + CDP-1,2-dihexadecanoylglycerol <-> CMP + Phosphatidylglycerophosphate dihexadecanoyl | cytosol | 2.7.8.5 | BN854_RS03020 and BN854_RS03600 | -
Phosphatidylglycerol synthase (n-C18:1) | Glycerol-3-phosphate + CDP-1,2-dioctadec-11-enoylglycerol <-> CMP + Phosphatidylglycerophosphate dioctadec-11-enoyl | cytosol | 2.7.8.5 | BN854_RS03020 and BN854_RS03600 | -
glycerol-3-phosphate acyltransferase (C12:0) | Glycerol-3-phosphate + Dodecanoyl-ACP -> ACP + 1-dodecanoyl-sn-glycerol 3-phosphate | cytosol | 2.3.1.15 | BN854_RS05120 and BN854_RS06050 | -
Phosphatidylglycerol synthase (n-C18:0) | Glycerol-3-phosphate + CDP-1,2-dioctadecanoylglycerol <-> CMP + Phosphatidylglycerophosphate dioctadecanoyl | cytosol | 2.7.8.5 | BN854_RS03020 and BN854_RS03600 | -
glycerol-3-phosphate acyltransferase (C14:0) | Glycerol-3-phosphate + Myristoyl-ACP -> ACP + 1-tetradecanoyl-sn-glycerol 3-phosphate | cytosol | 2.3.1.15 | BN854_RS05120 and BN854_RS06050 | -
glycerol-3-phosphate acyltransferase (C18:1) | 2 H+ + Glycerol-3-phosphate + Octadecenoyl-ACP -> ACP + 1-octadec-11-enoyl-sn-glycerol 3-phosphate | cytosol | 2.3.1.15 | BN854_RS05120 and BN854_RS06050 | -
glycerol-3-phosphate acyltransferase (C14:1) | 2 H+ + Glycerol-3-phosphate + Tetradecenoyl-ACP -> ACP + 1-tetradec-7-enoyl-sn-glycerol 3-phosphate | cytosol | 2.3.1.15 | BN854_RS05120 and BN854_RS06050 | -
Phosphatidylglycerol synthase (n-C14:0) | Glycerol-3-phosphate + CDP-1,2-ditetradecanoylglycerol <-> CMP + Phosphatidylglycerophosphate ditetradecanoyl | cytosol | 2.7.8.5 | BN854_RS03020 and BN854_RS03600 | -
glycerol-3-phosphate acyltransferase (C16:1) | 2 H+ + Glycerol-3-phosphate + Hexadecenoyl-ACP -> ACP + 1-hexadec-9-enoyl-sn-glycerol 3-phosphate | cytosol | 2.3.1.15 | BN854_RS05120 and BN854_RS06050 | -
glycerol-3-phosphate acyltransferase (C16:0) | 2 H+ + Glycerol-3-phosphate + Palmitoyl-ACP -> ACP + 1-hexadecanoyl-sn-glycerol 3-phosphate | cytosol | 2.3.1.15 | BN854_RS05120 and BN854_RS06050 | -
Phosphatidylglycerol synthase (n-C12:0) | Glycerol-3-phosphate + CDP-1,2-didodecanoylglycerol <-> CMP + Phosphatidylglycerophosphate didodecanoyl | cytosol | 2.7.8.5 | BN854_RS03020 and BN854_RS03600 | -
Phosphatidylglycerol synthase (n-C16:1) | Glycerol-3-phosphate + CDP-1,2-dihexadec-9-enoylglycerol <-> CMP + Phosphatidylglycerophosphate dihexadec-9-enoyl | cytosol | 2.7.8.5 | BN854_RS03020 and BN854_RS03600 | -
CDPglycerol phosphoglycerohydrolase | CMP + 2 H+ + Glycerol-3-phosphate -> H2O + CDPglycerol | cytosol | 3.6.1.16 | - | -
cardiolipin synthase (periplasmic, n-C18:0) | Glycerol + cardiolipin tetraoctadecanoyl -> 2 Phosphatidylglycerol dioctadecanoyl | cytosol | - | - | -
cardiolipin hydrolase (periplasm, n-C18:0) | 1,2-dioctadecanoyl-sn-glycerol 3-phosphate + Phosphatidylglycerol dioctadecanoyl -> H2O + cardiolipin tetraoctadecanoyl | cytosol | - | - | -
sn-Glycero-3-phosphocholine glycerophosphohydrolase | H2O + Glycerophosphocholine -> H+ + Glycerol-3-phosphate + Choline | cytosol | 3.1.4.2, 3.1.4.46 | BN854_RS03155 | -
CDP-diacylglycerol synthetase (n-C18:0) | CTP + 1,2-dioctadecanoyl-sn-glycerol 3-phosphate <-> PPi + H+ + CDP-1,2-dioctadecanoylglycerol | cytosol | 2.7.7.41 | BN854_RS01435 | -
Phosphatidylserine syntase (n-C18:0) | L-Serine + CDP-1,2-dioctadecanoylglycerol -> CMP + 2 H+ + phosphatidylserine dioctadecanoyl | cytosol | 2.7.8.8 | BN854_RS07170 | -
Phosphatidylserine decarboxylase (n-C18:0) | 2 H+ + phosphatidylserine dioctadecanoyl <-> CO2 + phosphatidylethanolamine dioctadecanoyl | cytosol | 4.1.1.65 | BN854_RS07165 | -
CDP-diacylglycerol synthetase (n-C12:0) | CTP + 1,2-didodecanoyl-sn-glycerol 3-phosphate <-> PPi + H+ + CDP-1,2-didodecanoylglycerol | cytosol | 2.7.7.41 | BN854_RS01435 | -
Phosphatidylserine syntase (n-C12:0) | L-Serine + CDP-1,2-didodecanoylglycerol -> CMP + 2 H+ + phosphatidylserine didodecanoyl | cytosol | 2.7.8.8 | BN854_RS07170 | -
Phosphatidylserine decarboxylase (n-C12:0) | 2 H+ + phosphatidylserine didodecanoyl <-> CO2 + phosphatidylethanolamine didodecanoyl | cytosol | 4.1.1.65 | BN854_RS07165 | -
CDP-diacylglycerol synthetase (n-C16:1) | CTP + 1,2-dihexadec-9-enoyl-sn-glycerol 3-phosphate <-> PPi + H+ + CDP-1,2-dihexadec-9-enoylglycerol | cytosol | 2.7.7.41 | BN854_RS01435 | -
Phosphatidylserine syntase (n-C16:1) | L-Serine + CDP-1,2-dihexadec-9-enoylglycerol -> CMP + 2 H+ + phosphatidylserine dihexadec-9-enoyl | cytosol | 2.7.8.8 | BN854_RS07170 | -
Phosphatidylserine decarboxylase (n-C16:1) | 2 H+ + phosphatidylserine dihexadec-9-enoyl <-> CO2 + phosphatidylethanolamine dihexadec-9enoyl | cytosol | 4.1.1.65 | BN854_RS07165 | -
sn-Glycero-3-phosphoethanolamine glycerophosphohydrolase | H2O + Glycerophosphoethanolamine -> H+ + Glycerol-3-phosphate + Aminoethanol | cytosol | 3.1.4.2, 3.1.4.46 | BN854_RS03155 | -
CDP-diacylglycerol synthetase (n-C18:1) | CTP + 1,2-dioctadec-11-enoyl-sn-glycerol 3-phosphate <-> PPi + H+ + CDP-1,2-dioctadec-11-enoylglycerol | cytosol | 2.7.7.41 | BN854_RS01435 | -
Phosphatidylserine syntase (n-C18:1) | L-Serine + CDP-1,2-dioctadec-11-enoylglycerol -> CMP + 2 H+ + phosphatidylserine dioctadec-11-enoyl | cytosol | 2.7.8.8 | BN854_RS07170 | -
Phosphatidylserine decarboxylase (n-C18:1) | 2 H+ + phosphatidylserine dioctadec-11-enoyl <-> CO2 + phosphatidylethanolamine dioctadec-11-enoyl | cytosol | 4.1.1.65 | BN854_RS07165 | -
CDP-diacylglycerol synthetase (n-C16:0) | CTP + 1,2-dihexadecanoyl-sn-glycerol 3-phosphate <-> PPi + H+ + CDP-1,2-dihexadecanoylglycerol | cytosol | 2.7.7.41 | BN854_RS01435 | -
Phosphatidylserine syntase (n-C16:0) | L-Serine + CDP-1,2-dihexadecanoylglycerol -> CMP + 2 H+ + phosphatidylserine dihexadecanoyl | cytosol | 2.7.8.8 | BN854_RS07170 | -
Phosphatidylserine decarboxylase (n-C16:0) | 2 H+ + phosphatidylserine dihexadecanoyl <-> CO2 + phosphatidylethanolamine dihexadecanoyl | cytosol | 4.1.1.65 | BN854_RS07165 | -
CDP-diacylglycerol synthetase (n-C14:0) | CTP + 1,2-ditetradecanoyl-sn-glycerol 3-phosphate <-> PPi + H+ + CDP-1,2-ditetradecanoylglycerol | cytosol | 2.7.7.41 | BN854_RS01435 | -
Phosphatidylserine syntase (n-C14:0) | L-Serine + CDP-1,2-ditetradecanoylglycerol -> CMP + 2 H+ + phosphatidylserine ditetradecanoyl | cytosol | 2.7.8.8 | BN854_RS07170 | -
Phosphatidylserine decarboxylase (n-C14:0) | 2 H+ + phosphatidylserine ditetradecanoyl <-> CO2 + phosphatidylethanolamine ditetradecanoyl | cytosol | 4.1.1.65 | BN854_RS07165 | -
diacylglycerol kinase (n-C18:0) | ADP + 1,2-dioctadecanoyl-sn-glycerol 3-phosphate -> ATP + 1,2-Diacyl-sn-glycerol dioctadecanoyl | cytosol | 2.7.1.107 | - | -

Subsystem: Glycerophospholipid metabolism